EMBL GEMs Roseovarius halotolerans CECT 8110: Fatty acid synthesis
Organism: Roseovarius halotolerans CECT 8110
4 reactions and 2 genes.
The model file names no subsystems; reactions are grouped by the subsystem or pathway that their identifiers have in BiGG, VMH, KEGG or MetaCyc, so a group may be only a fragment of its pathway.

reaction | equation | compartment | EC | gene rule | PMID
Fatty acid biosynthesis (n-C20:0) | 3 H+ + Malonyl-[acyl-carrier protein] + 2 NADPH + Octadecanoyl-ACP (n-C18:0ACP) -> Acyl carrier protein + CO2 + H2O + 2 NADP+ + Eicosanoyl-ACP (n-C20:0) | cytosol | - | - | -
B-ketoacyl synthetase (octadecanoate) | Acetyl-CoA + 23 H+ + 8 Malonyl-CoA + 16 NADPH -> 8 CO2 + 9 CoA + 7 H2O + 16 NADP+ + Octadecanoate (n-C18:0) | cytosol | 2.3.1.41 | WP_085816680.1 and WP_085816842.1 | -
B-ketoacyl synthetase (n-C18:1) | Acetyl-CoA + 22 H+ + 8 Malonyl-CoA + 15 NADPH -> 8 CO2 + 9 CoA + 7 H2O + 15 NADP+ + Octadecenoate (n-C18:1) | cytosol | - | WP_085816680.1 and WP_085816842.1 | -
B-ketoacyl synthetase (n-C16:1) | Acetyl-CoA + 19 H+ + 7 Malonyl-CoA + 13 NADPH -> 7 CO2 + 8 CoA + 6 H2O + Hexadecenoate (n-C16:1) + 13 NADP+ | cytosol | - | WP_085816680.1 and WP_085816842.1 | -